# Vesicle trafficking > retrograde trafficking > Retromer-mediated protein recycling > SNX regulatory complex > component SNX2

Organism: Beta vulgaris subsp. vulgaris
Source: MapMan bin assignment (MapMan store resource 534)

Genes assigned to this bin (2):
- bv7_174990_ymmx
- bv2_044570_msij

Identifier: 22.2.4.2.2
Parent bin: Vesicle trafficking > retrograde trafficking > Retromer-mediated protein recycling > SNX regulatory complex
